SNARE interactions in vesicular transport - Megalopta genalis
KEGG pathway mgen04130
Organism: Megalopta genalis (Eukaryotes > Animals > Insects > Hymenoptera)
Projected from a reference pathway through KEGG orthologs, so not all of it need apply to this organism.
Class: Genetic Information Processing > Folding, sorting and degradation

Interactions and regulation (reference wiring, genes placed by orthology)
Key: -> activation, -| inhibition, => induced expression, =| repressed expression, --- binding, -+- dissociation, ..> indirect effect, -/- lost interaction, ... state change.
nSyb/Syb -> Syx1A/117217950 [STX1A]
117224769 [VAMP4] -> Syx1A/117217950 [STX1A]
117224769 [VAMP4] -> the complex of Syx16 + 117228553 [STX6] + Vti1a/Vti1b
Ykt6/117224078 [YKT6] -> the complex of Vti1a/Vti1b + Syx8 + Syx7
Sec22 -> the complex of Sec20 + Syx18

Genes
117217950: syntaxin-like [K04560]
Syx1A (117229770): syntaxin-1A isoform X1 [K04560]
Syx7 (117228539): syntaxin-7 [K08488]
Syx16 (117220844): syntaxin-16 [K08489]
Syx5 (117218937): syntaxin-5 [K08490]
Syx17 (117228741): syntaxin-17 [K08491]
Syx18 (117225556): syntaxin-18 [K08492]
Vti1a (117221452): vesicle transport through interaction with t-SNAREs homolog 1A-like [K08493]
Vti1b (117224169): vesicle transport through interaction with t-SNAREs homolog 1B-like [K08493]
Gos28 (117222091): Golgi SNAP receptor complex member 1 [K08495]
Membrin (117219935): Golgi SNAP receptor complex member 2 [K08496]
Sec20 (117229272): vesicle transport protein SEC20 [K08497]
117228553: syntaxin-6 isoform X1 [K08498]
Syx8 (117229863): syntaxin-8 [K08501]
nSyb (117226251): vesicle-associated membrane protein 2 isoform X1 [K13504]
Syb (117226254): synaptobrevin-1-like [K13504]
117224769: vesicle-associated membrane protein 4-like isoform X1 [K08513]
Vamp7 (117227065): vesicle-associated membrane protein 7 [K08515]
Ykt6 (117224077): synaptobrevin homolog YKT6-like [K08516]
117224078: synaptobrevin homolog YKT6-like [K08516]
Sec22 (117221097): vesicle-trafficking protein SEC22b-B [K08517]
